AGORA2 Turicibacter sp HGF1: Valine, leucine, and isoleucine metabolism
Organism: Turicibacter sp HGF1
6 reactions and 2 genes.

1. Isoleucine Transaminase, EC 2.6.1.42
   2-Oxoglutarate + L-isoleucine <=> 3-methyl-2-oxopentanoate + L-glutamate  (cytosol)
   Genes: HMPREF9402_RS07505

2. 2-oxoisovalerate dehydrogenase (acylating; 3-methyl-2-oxopentanoate), EC 1.2.1.25
   3-methyl-2-oxopentanoate + Coenzyme A + Nicotinamide adenine dinucleotide => 2-methylbutanoyl-CoA(4-) + Carbon dioxide + Nicotinamide adenine dinucleotide - reduced  (cytosol)

3. Leucine Transaminase, EC 2.6.1.42, 2.6.1.6, 2.6.1.67
   2-Oxoglutarate + L-leucine <=> 4-methyl-2-oxopentanoate + L-glutamate  (cytosol)
   Genes: HMPREF9402_RS07505

4. 2-oxoisovalerate dehydrogenase (acylating; 4-methyl-2-oxopentaoate), EC 1.2.1.25
   4-methyl-2-oxopentanoate + Coenzyme A + Nicotinamide adenine dinucleotide <=> Carbon dioxide + Isovaleryl-CoA + Nicotinamide adenine dinucleotide - reduced  (cytosol)

5. Valine Transaminase, EC 2.6.1.42, 2.6.1.6
   2-Oxoglutarate + L-valine <=> 3-methyl-2-oxobutanoate + L-glutamate  (cytosol)
   Genes: HMPREF9402_RS07505

6. 3-isopropylmalate dehydrogenase (EC 1.1.1.85)
   3-Carboxy-2-hydroxy-4-methylpentanoate + Nicotinamide adenine dinucleotide <=> 3-Carboxy-4-methyl-2-oxopentanoate + proton + Nicotinamide adenine dinucleotide - reduced  (cytosol)
   Genes: HMPREF9402_RS13385

Genes: HMPREF9402_RS07505, HMPREF9402_RS13385